Organism: Rhodoferax fermentans. Proteins placed by automatic annotation (unreviewed entries).

Member: galactokinase (EC 2.7.1.6). Genes: galK (RF819_12720, A0A1T1AU20)
  alpha-D-galactose + ATP = alpha-D-galactose 1-phosphate + ADP + H(+) [RHEA:13553]
Member: UDP-glucose--hexose-1-phosphate uridylyltransferase (EC 2.7.7.12). Genes: RF819_12725 (A0A1T1AYQ4)
  alpha-D-galactose 1-phosphate + UDP-alpha-D-glucose = alpha-D-glucose 1-phosphate + UDP-alpha-D-galactose [RHEA:13989]
Member: UDP-glucose 4-epimerase (EC 5.1.3.2). Genes: RF819_06745 (A0A1T1AQT8)
  UDP-alpha-D-glucose = UDP-alpha-D-galactose [RHEA:22168]

Pathway: galactose metabolism (carbohydrate metabolism) in Rhodoferax fermentans.
